NAD(+) biosynthesis in Flavobacterium araucananum

Class: Cofactor biosynthesis. Proteins placed by automatic annotation (unreviewed entries).

Sub-pathway: nicotinate D-ribonucleotide from nicotinate
Step 1 of 1: nicotinate phosphoribosyltransferase (EC 6.3.4.21). Genes: pncB (B0A64_10060, A0A227P926)
  5-phospho-alpha-D-ribose 1-diphosphate + nicotinate + ATP + H2O = nicotinate beta-D-ribonucleotide + ADP + phosphate + diphosphate [RHEA:36163]

Sub-pathway: quinolinate from L-kynurenine
Step 1 of 3: kynurenine 3-monooxygenase (EC 1.14.13.9). Genes: kmo (B0A64_14185, A0A227P666)
  L-kynurenine + NADPH + O2 + H(+) = 3-hydroxy-L-kynurenine + NADP(+) + H2O [RHEA:20545]
Step 2 of 3: kynureninase (EC 3.7.1.3). Genes: kynU (B0A64_14125, A0A227P4Z4)
  L-kynurenine + H2O = anthranilate + L-alanine + H(+) [RHEA:16813]
  3-hydroxy-L-kynurenine + H2O = 3-hydroxyanthranilate + L-alanine + H(+) [RHEA:25143]
Step 3 of 3: 3-hydroxyanthranilate 3,4-dioxygenase (EC 1.13.11.6). Genes: nbaC (B0A64_00595, A0A227PJJ6)
  3-hydroxyanthranilate + O2 = (2Z,4Z)-2-amino-3-carboxymuconate 6-semialdehyde [RHEA:17953]

Sub-pathway: nicotinate D-ribonucleotide from quinolinate
Step 1 of 1: nicotinate-nucleotide diphosphorylase (carboxylating) (EC 2.4.2.19). Genes: B0A64_11170 (A0A227PBK9)
  nicotinate beta-D-ribonucleotide + CO2 + diphosphate = quinolinate + 5-phospho-alpha-D-ribose 1-diphosphate + 2 H(+) [RHEA:12733]

Sub-pathway: deamido-NAD(+) from nicotinate D-ribonucleotide
Step 1 of 1: nicotinate-nucleotide adenylyltransferase (EC 2.7.7.18). Genes: nadD (B0A64_16965, A0A227P3Q1), nadD (B0A64_07275, A0A227PDU3)
  nicotinate beta-D-ribonucleotide + ATP + H(+) = deamido-NAD(+) + diphosphate [RHEA:22860]

Sub-pathway: NAD(+) from deamido-NAD(+) (ammonia route)
Step 1 of 1: NAD(+) synthase (EC 6.3.1.5). Genes: B0A64_19625 (A0A227NUI7)
  deamido-NAD(+) + NH4(+) + ATP = AMP + diphosphate + NAD(+) + H(+) [RHEA:21188]
